Pathway: Glycine, serine and threonine metabolism - Sinorhizobium meliloti GR4
KEGG pathway smeg00260
Organism: Sinorhizobium meliloti GR4 (Prokaryotes > Bacteria > Alphaproteobacteria > Sinorhizobium)
Projected from a reference pathway through KEGG orthologs, so not all of it need apply to this organism.
Class: Metabolism > Amino acid metabolism

Serine is derived from 3-phospho-D-glycerate, an intermediate of glycolysis, and glycine is derived from serine. Threonine is an essential amino acid, which animals cannot synthesize. In bacteria and plants, threonine is derived from aspartate.

[Threonine biosynthesis, aspartate => homoserine => threonine (module M00018, complete in this genome)]
1. L-Aspartate => 4-Phospho-L-aspartate. ATP + L-Aspartate <=> ADP + 4-Phospho-L-aspartate (R00480, EC 2.7.2.4). Catalysed by aspartate kinase: C770_GR4Chr2724.
2. 4-Phospho-L-aspartate => L-Aspartate 4-semialdehyde. L-Aspartate 4-semialdehyde + Orthophosphate + NADP+ <=> 4-Phospho-L-aspartate + NADPH + H+ (R02291, EC 1.2.1.11). Catalysed by aspartate-semialdehyde dehydrogenase: C770_GR4Chr3407.
3. L-Aspartate 4-semialdehyde <=> L-Homoserine. L-Homoserine + NAD+ <=> L-Aspartate 4-semialdehyde + NADH + H+ (R01773, EC 1.1.1.3). Catalysed by homoserine dehydrogenase: C770_GR4Chr1773. Alternatively: L-Homoserine + NADP+ <=> L-Aspartate 4-semialdehyde + NADPH + H+ (R01775, EC 1.1.1.3). Catalysed by homoserine dehydrogenase: C770_GR4Chr1773.
4. L-Homoserine => O-Phospho-L-homoserine. ATP + L-Homoserine <=> ADP + O-Phospho-L-homoserine (R01771, EC 2.7.1.39). Catalysed by homoserine kinase type II: C770_GR4Chr0913.
5. O-Phospho-L-homoserine => L-Threonine. O-Phospho-L-homoserine + H2O <=> L-Threonine + Orthophosphate (R01466, EC 4.2.3.1). Catalysed by threonine synthase: C770_GR4Chr0921.

[Betaine degradation, bacteria, betaine => pyruvate (module M00975, complete in this genome)]
1. Betaine => N,N-Dimethylglycine. Betaine + NADH + H+ + Oxygen <=> N,N-Dimethylglycine + NAD+ + Formaldehyde + H2O (R13016, EC 1.14.13.251). Catalysed by glycine betaine monooxygenase A: C770_GR4Chr0868; glycine betaine monooxygenase B: C770_GR4Chr0869.
2. N,N-Dimethylglycine => Sarcosine. N,N-Dimethylglycine + Tetrahydrofolate + Electron-transferring flavoprotein <=> Sarcosine + 5,10-Methylenetetrahydrofolate + Reduced electron-transferring flavoprotein (R01565, EC 1.5.8.4). Catalysed by dimethylglycine dehydrogenase: C770_GR4Chr2334, C770_GR4pC0569.
3. Sarcosine => Glycine. Sarcosine + H2O + Oxygen <=> Glycine + Formaldehyde + Hydrogen peroxide (R00610, EC 1.5.3.1). Catalysed by sarcosine oxidase, subunit alpha: C770_GR4Chr2980; sarcosine oxidase, subunit beta: C770_GR4Chr2982; sarcosine oxidase, subunit delta: C770_GR4Chr2981; sarcosine oxidase, subunit gamma: C770_GR4Chr2979. Alternatively: Sarcosine + Tetrahydrofolate + Oxygen <=> Glycine + 5,10-Methylenetetrahydrofolate + Hydrogen peroxide (R12967, EC 1.5.3.24). Catalysed by sarcosine oxidase, subunit alpha: C770_GR4Chr2980; sarcosine oxidase, subunit beta: C770_GR4Chr2982; sarcosine oxidase, subunit delta: C770_GR4Chr2981; sarcosine oxidase, subunit gamma: C770_GR4Chr2979.
4. Glycine <=> L-Serine. 5,10-Methylenetetrahydrofolate + Glycine + H2O <=> Tetrahydrofolate + L-Serine (R00945, EC 2.1.2.1). Catalysed by glycine hydroxymethyltransferase: C770_GR4Chr1220.
5. L-Serine => Pyruvate. L-Serine <=> Pyruvate + Ammonia (R00220, EC 4.3.1.17, 4.3.1.19). Catalysed by L-serine dehydratase: C770_GR4Chr1427; threonine dehydratase: C770_GR4Chr1665, C770_GR4pD1179.

[Ectoine degradation, ectoine => aspartate (module M00919, complete in this genome)]
1. Ectoine => N(alpha)-Acetyl-L-2,4-diaminobutyrate. Ectoine + H2O <=> N(alpha)-Acetyl-L-2,4-diaminobutyrate (R09800, EC 3.5.4.44). Catalysed by ectoine hydrolase: C770_GR4pD1177.
2. N(alpha)-Acetyl-L-2,4-diaminobutyrate => L-2,4-Diaminobutanoate. N(alpha)-Acetyl-L-2,4-diaminobutyrate + H2O <=> L-2,4-Diaminobutanoate + Acetate (R09801, EC 3.5.1.125). Catalysed by N2-acetyl-L-2,4-diaminobutanoate deacetylase: C770_GR4pD1176.
3. L-2,4-Diaminobutanoate => L-Aspartate 4-semialdehyde. L-Glutamate + L-Aspartate 4-semialdehyde <=> 2-Oxoglutarate + L-2,4-Diaminobutanoate (R06977, EC 2.6.1.76). Catalysed by diaminobutyrate-2-oxoglutarate transaminase: C770_GR4pC0043; L-2,4-diaminobutyrate transaminase: C770_GR4pD1188.
4. L-Aspartate 4-semialdehyde => L-Aspartate. L-Aspartate 4-semialdehyde + NAD+ + H2O <=> L-Aspartate + NADH + H+ (R09805, EC 1.2.1.-). Catalysed by aspartate-semialdehyde dehydrogenase: C770_GR4pD1187.

[Serine biosynthesis, glycerate-3P => serine (module M00020, complete in this genome)]
1. 3-Phospho-D-glycerate <=> 3-Phosphonooxypyruvate. 3-Phospho-D-glycerate + NAD+ <=> 3-Phosphonooxypyruvate + NADH + H+ (R01513, EC 1.1.1.95). Catalysed by D-3-phosphoglycerate dehydrogenase / 2-oxoglutarate reductase: C770_GR4Chr2292, C770_GR4Chr2658, C770_GR4Chr2854, C770_GR4pC0650.
2. 3-Phosphonooxypyruvate <=> O-Phospho-L-serine. O-Phospho-L-serine + 2-Oxoglutarate <=> 3-Phosphonooxypyruvate + L-Glutamate (R04173, EC 2.6.1.52). Catalysed by phosphoserine aminotransferase: C770_GR4Chr2855.
3. O-Phospho-L-serine => L-Serine. O-Phospho-L-serine + H2O <=> L-Serine + Orthophosphate (R00582, EC 3.1.3.3). Catalysed by phosphoserine phosphatase: C770_GR4Chr2172.

[Betaine biosynthesis, choline => betaine (module M00555, complete in this genome)]
1. Choline => Betaine aldehyde. Choline + Acceptor <=> Betaine aldehyde + Reduced acceptor (R01025, EC 1.1.99.1). Catalysed by choline dehydrogenase: C770_GR4Chr0949.
2. Betaine aldehyde => Betaine. Betaine aldehyde + NAD+ + H2O <=> Betaine + NADH + 2 H+ (R02565, EC 1.2.1.8). Catalysed by betaine-aldehyde dehydrogenase: C770_GR4Chr0950, C770_GR4pC0445. Alternatively: Betaine aldehyde + NADP+ + H2O <=> Betaine + NADPH + 2 H+ (R02566, EC 1.2.1.8). Catalysed by betaine-aldehyde dehydrogenase: C770_GR4Chr0950, C770_GR4pC0445.

[Glycine cleavage system (module M00621, complete in this genome)]
1. Glycine + Lipoylprotein <=> [Protein]-S8-aminomethyldihydrolipoyllysine + CO2 (R03425, EC 1.4.4.2). Catalysed by glycine cleavage system P protein (glycine dehydrogenase): C770_GR4Chr1567.
2. [Protein]-S8-aminomethyldihydrolipoyllysine + Tetrahydrofolate <=> Dihydrolipoylprotein + 5,10-Methylenetetrahydrofolate + Ammonia (R04125, EC 2.1.2.10). Catalysed by glycine cleavage system T protein (aminomethyltransferase): C770_GR4Chr0106, C770_GR4Chr0111, C770_GR4Chr1569.
3. Dihydrolipoylprotein => Lipoylprotein. Dihydrolipoylprotein + NAD+ <=> Lipoylprotein + NADH + H+ (R03815, EC 1.8.1.4). Catalysed by dihydrolipoyl dehydrogenase: C770_GR4Chr1470, C770_GR4Chr3065, C770_GR4Chr3185.
4. From the substrate of step 2: Glycine + Tetrahydrofolate => Ammonia + 5,10-Methylenetetrahydrofolate. Glycine + Tetrahydrofolate + NAD+ <=> 5,10-Methylenetetrahydrofolate + Ammonia + CO2 + NADH + H+ (R01221, EC 1.4.1.27). Catalysed by glycine cleavage system P protein (glycine dehydrogenase): C770_GR4Chr1567; dihydrolipoyl dehydrogenase: C770_GR4Chr1470, C770_GR4Chr3065, C770_GR4Chr3185; glycine cleavage system T protein (aminomethyltransferase): C770_GR4Chr0106, C770_GR4Chr0111, C770_GR4Chr1569; glycine cleavage system H protein: C770_GR4Chr1568.

[Further reactions]
- L-2,4-Diaminobutanoate => 1,3-Diaminopropane. L-2,4-Diaminobutanoate <=> 1,3-Diaminopropane + CO2 (R07650, EC 4.1.1.86). Catalysed by L-2,4-diaminobutyrate decarboxylase: C770_GR4pC0042.
- 5-Hydroxyectoine <=> (2S,3S)-2-Acetamido-3-hydroxy-4-aminobutyrate. 5-Hydroxyectoine + H2O <=> (2S,3S)-2-Acetamido-3-hydroxy-4-aminobutyrate (R13638, EC 3.5.4.44). Catalysed by ectoine hydrolase: C770_GR4pD1177.
- (2S,3S)-2-Acetamido-3-hydroxy-4-aminobutyrate => 4-Amino-L-allothreonine. (2S,3S)-2-Acetamido-3-hydroxy-4-aminobutyrate + H2O <=> 4-Amino-L-allothreonine + Acetate (R13639, EC 3.5.1.125). Catalysed by N2-acetyl-L-2,4-diaminobutanoate deacetylase: C770_GR4pD1176.
- L-Threonine <=> Glycine. L-Threonine <=> Glycine + Acetaldehyde (R00751, EC 4.1.2.48). Catalysed by threonine aldolase: C770_GR4Chr2939.
- Glycine <=> L-2-Amino-3-oxobutanoic acid. Acetyl-CoA + Glycine <=> CoA + L-2-Amino-3-oxobutanoic acid (R00371, EC 2.3.1.29). Catalysed by glycine C-acetyltransferase: C770_GR4Chr2422.
- Glycine <=> Glyoxylate. Glycine + 2-Oxoglutarate <=> Glyoxylate + L-Glutamate (R00372, EC 2.6.1.44). Catalysed by alanine-glyoxylate transaminase / serine-glyoxylate transaminase / serine-pyruvate transaminase: C770_GR4pC0561.
- Glycine => 5-Aminolevulinate. Succinyl-CoA + Glycine <=> 5-Aminolevulinate + CoA + CO2 (R00830, EC 2.3.1.37). Catalysed by 5-aminolevulinate synthase: C770_GR4Chr3127.
- Glycine <=> L-Allothreonine. L-Allothreonine <=> Glycine + Acetaldehyde (R06171, EC 4.1.2.48). Catalysed by threonine aldolase: C770_GR4Chr2939.
- L-Threonine => 2-Oxobutanoate. L-Threonine <=> 2-Oxobutanoate + Ammonia (R00996, EC 4.3.1.19). Catalysed by threonine dehydratase: C770_GR4Chr1665, C770_GR4pD1179.
- L-Threonine => L-2-Amino-3-oxobutanoic acid. L-Threonine + NAD+ <=> L-2-Amino-3-oxobutanoic acid + NADH + H+ (R01465, EC 1.1.1.103). Catalysed by threonine 3-dehydrogenase: C770_GR4Chr2421.
- L-Serine <=> Hydroxypyruvate. L-Serine + Pyruvate <=> Hydroxypyruvate + L-Alanine (R00585, EC 2.6.1.51). Catalysed by alanine-glyoxylate transaminase / serine-glyoxylate transaminase / serine-pyruvate transaminase: C770_GR4pC0561.
- L-Serine <=> Glycine. L-Serine + Glyoxylate <=> Hydroxypyruvate + Glycine (R00588, EC 2.6.1.45). Catalysed by alanine-glyoxylate transaminase / serine-glyoxylate transaminase / serine-pyruvate transaminase: C770_GR4pC0561.
- L-Serine => Phosphatidylserine. CDP-diacylglycerol + L-Serine <=> CMP + Phosphatidylserine (R01800, EC 2.7.8.8). Catalysed by CDP-diacylglycerol---serine O-phosphatidyltransferase: C770_GR4Chr1131.
- L-Serine => L-Tryptophan. L-Serine + Indoleglycerol phosphate <=> L-Tryptophan + D-Glyceraldehyde 3-phosphate + H2O (R02722, EC 4.2.1.20). Catalysed by tryptophan synthase alpha chain: C770_GR4Chr0029; tryptophan synthase beta chain: C770_GR4Chr0028.
- D-Glycerate <=> Hydroxypyruvate. D-Glycerate + NAD+ <=> Hydroxypyruvate + NADH + H+ (R01388, EC 1.1.1.81). Catalysed by glyoxylate/hydroxypyruvate reductase: C770_GR4Chr0158, C770_GR4pC0384.
- D-Glycerate <=> Hydroxypyruvate. D-Glycerate + NADP+ <=> Hydroxypyruvate + NADPH + H+ (R01392, EC 1.1.1.79, 1.1.1.81). Catalysed by glyoxylate/hydroxypyruvate reductase: C770_GR4Chr0158, C770_GR4pC0384.
- D-Glycerate => 2-Phospho-D-glycerate. D-Glycerate + ATP <=> 2-Phospho-D-glycerate + ADP (R08572, EC 2.7.1.165). Catalysed by glycerate 2-kinase: C770_GR4Chr3386, C770_GR4pC0610, C770_GR4pD0231.
- 2-Phospho-D-glycerate <=> 3-Phospho-D-glycerate (R01518, EC 5.4.2.11). Catalysed by 2,3-bisphosphoglycerate-dependent phosphoglycerate mutase: C770_GR4Chr0168.

[Compounds on the reference map, across all species]
CO2; Ammonia; Pyruvate; Glycine; Glyoxylate; L-Aspartate; L-Serine; L-Tryptophan; L-Cysteine; Tetrahydrofolate; 2-Oxobutanoate; Choline; 5,10-Methylenetetrahydrofolate; Hydroxypyruvate; L-Threonine; 3-Phospho-D-glycerate; Sarcosine; D-Glycerate; L-Homoserine; Creatine; 5-Aminolevulinate; L-Aspartate 4-semialdehyde; Methylglyoxal; Betaine aldehyde; Guanidinoacetate; 2-Phospho-D-glycerate; Betaine; D-Serine; 1,3-Diaminopropane; O-Phospho-L-serine; N,N-Dimethylglycine; O-Phospho-L-homoserine; [Protein]-S8-aminomethyldihydrolipoyllysine; Aminoacetone; Lipoylprotein; L-Cystathionine; Phosphatidylserine; Dihydrolipoylprotein; 4-Phospho-L-aspartate; (R)-1-Aminopropan-2-ol; 3-Phosphonooxypyruvate; L-2,4-Diaminobutanoate; L-2-Amino-3-oxobutanoic acid; L-Allothreonine; Ectoine; N(gamma)-Acetyldiaminobutyrate; 5-Hydroxyectoine; N(alpha)-Acetyl-L-2,4-diaminobutyrate

[Modules complete in this genome]
- Serine biosynthesis, glycerate-3P => serine (M00020)
- Threonine biosynthesis, aspartate => homoserine => threonine (M00018)
- Betaine biosynthesis, choline => betaine (M00555)
- Glycine cleavage system (M00621)
- Betaine degradation, bacteria, betaine => pyruvate (M00975)
- Ectoine degradation, ectoine => aspartate (M00919)

[Related pathways]
- Glycolysis / Gluconeogenesis; Citrate cycle (TCA cycle); Purine metabolism; Alanine, aspartate and glutamate metabolism; Cysteine and methionine metabolism; Valine, leucine and isoleucine biosynthesis; Lysine biosynthesis; Arginine and proline metabolism; Cyanoamino acid metabolism; D-Amino acid metabolism; Glycerophospholipid metabolism; Sphingolipid metabolism; Pyruvate metabolism; Glyoxylate and dicarboxylate metabolism; Propanoate metabolism; Methane metabolism; Porphyrin metabolism; Sulfur metabolism
